AGORA2 Eggerthella lenta A2: Starch and sucrose metabolism
Organism: Eggerthella lenta A2
3 reactions and 4 genes.

1. Sucrose:sucrose 1F-beta-D-fructosyltransferase
   2 Sucrose <-> 1F-beta-D-Fructosylsucrose + D-glucose  (cytosol)
   Genes: Eggerthella_lenta_A2.CDS.1067 or Eggerthella_lenta_A2.CDS.1067_CDS

2. alpha,alpha-trehalose-phosphate synthase (UDP-forming), EC 2.4.1.15
   D-Glucose 6-phosphate + UDPglucose -> proton + alpha,alpha-Trehalose 6-phosphate + UDP  (cytosol)
   Genes: Eggerthella_lenta_A2.CDS.1865_CDS or Eggerthella_lenta_A2.CDS.1865

3. trehalose-phosphatase, EC 3.1.3.12
   Water + alpha,alpha-Trehalose 6-phosphate -> hydrogenphosphate + Trehalose  (cytosol)
   Genes: Eggerthella_lenta_A2.CDS.1865_CDS or Eggerthella_lenta_A2.CDS.1865